Organism: Phyllobacterium endophyticum. Proteins placed by automatic annotation (unreviewed entries).

Member: tRNA (guanine(46)-N(7))-methyltransferase (EC 2.1.1.33). Genes: trmB (CU100_04030, A0A2P7B2K9)
  guanosine(46) in tRNA + S-adenosyl-L-methionine = N(7)-methylguanosine(46) in tRNA + S-adenosyl-L-homocysteine [RHEA:42708]

Pathway: N(7)-methylguanine-tRNA biosynthesis (trna modification) in Phyllobacterium endophyticum.
